PanModelwithfullOG (Yeast-Species-GEMs, pan): Autophagy - other
Organism: Saccharomyces cerevisiae S288C
8 reactions and 3 genes.

reaction | equation | compartment | EC | gene rule | PMID
phosphatidylinositol 3-kinase (1-16:0, 2-16:1), vacuolar membrane | 1-phosphatidyl-1D-myo-inositol (1-16:0, 2-16:1) + ATP → H+ + ADP + 1-phosphatidyl-1D-myo-inositol 3-phosphate (1-16:0, 2-16:1) | vacuolar membrane | 2.7.1.137, 2.7.11.1 | (VPS15 [YBR097W] and VPS34 [YLR240W]) or (yHAB155_Kazachstania_spencerorum@Seq_3881 and VPS34 [YLR240W]) | -
phosphatidylinositol 3-kinase (1-16:1, 2-16:1), vacuolar membrane | ATP + 1-phosphatidyl-1D-myo-inositol (1-16:1, 2-16:1) → H+ + ADP + 1-phosphatidyl-1D-myo-inositol 3-phosphate (1-16:1, 2-16:1) | vacuolar membrane | 2.7.1.137, 2.7.11.1 | (VPS15 [YBR097W] and VPS34 [YLR240W]) or (yHAB155_Kazachstania_spencerorum@Seq_3881 and VPS34 [YLR240W]) | -
phosphatidylinositol 3-kinase (1-18:0, 2-16:1), vacuolar membrane | ATP + 1-phosphatidyl-1D-myo-inositol (1-18:0, 2-16:1) → H+ + ADP + 1-phosphatidyl-1D-myo-inositol 3-phosphate (1-18:0, 2-16:1) | vacuolar membrane | 2.7.1.137, 2.7.11.1 | (VPS15 [YBR097W] and VPS34 [YLR240W]) or (yHAB155_Kazachstania_spencerorum@Seq_3881 and VPS34 [YLR240W]) | -
phosphatidylinositol 3-kinase (1-18:1, 2-16:1), vacuolar membrane | ATP + 1-phosphatidyl-1D-myo-inositol (1-18:1, 2-16:1) → H+ + ADP + 1-phosphatidyl-1D-myo-inositol 3-phosphate (1-18:1, 2-16:1) | vacuolar membrane | 2.7.1.137, 2.7.11.1 | (VPS15 [YBR097W] and VPS34 [YLR240W]) or (yHAB155_Kazachstania_spencerorum@Seq_3881 and VPS34 [YLR240W]) | -
phosphatidylinositol 3-kinase (1-16:0, 2-18:1), vacuolar membrane | ATP + 1-phosphatidyl-1D-myo-inositol (1-16:0, 2-18:1) → H+ + ADP + 1-phosphatidyl-1D-myo-inositol 3-phosphate (1-16:0, 2-18:1) | vacuolar membrane | 2.7.1.137, 2.7.11.1 | (VPS15 [YBR097W] and VPS34 [YLR240W]) or (yHAB155_Kazachstania_spencerorum@Seq_3881 and VPS34 [YLR240W]) | -
phosphatidylinositol 3-kinase (1-16:1, 2-18:1), vacuolar membrane | ATP + 1-phosphatidyl-1D-myo-inositol (1-16:1, 2-18:1) → H+ + ADP + 1-phosphatidyl-1D-myo-inositol 3-phosphate (1-16:1, 2-18:1) | vacuolar membrane | 2.7.1.137, 2.7.11.1 | (VPS15 [YBR097W] and VPS34 [YLR240W]) or (yHAB155_Kazachstania_spencerorum@Seq_3881 and VPS34 [YLR240W]) | -
phosphatidylinositol 3-kinase (1-18:0, 2-18:1), vacuolar membrane | ATP + 1-phosphatidyl-1D-myo-inositol (1-18:0, 2-18:1) → H+ + ADP + 1-phosphatidyl-1D-myo-inositol 3-phosphate (1-18:0, 2-18:1) | vacuolar membrane | 2.7.1.137, 2.7.11.1 | (VPS15 [YBR097W] and VPS34 [YLR240W]) or (yHAB155_Kazachstania_spencerorum@Seq_3881 and VPS34 [YLR240W]) | -
phosphatidylinositol 3-kinase (1-18:1, 2-18:1), vacuolar membrane | ATP + 1-phosphatidyl-1D-myo-inositol (1-18:1, 2-18:1) → H+ + ADP + 1-phosphatidyl-1D-myo-inositol 3-phosphate (1-18:1, 2-18:1) | vacuolar membrane | 2.7.1.137, 2.7.11.1 | (VPS15 [YBR097W] and VPS34 [YLR240W]) or (yHAB155_Kazachstania_spencerorum@Seq_3881 and VPS34 [YLR240W]) | -

Genes: VPS15, VPS34, yHAB155_Kazachstania_spencerorum@Seq_3881